L-alanine degradation via transaminase pathway in Microbotryum lychnidis-dioicae p1A1 Lamole

Class: Amino-acid degradation. Proteins placed by automatic annotation (unreviewed entries).

Other members. Genes: MVLG_05042 (U5HD22)
